Organism: Mus musculus (translated from human by orthology)

Regulation collected from pathway and interaction resources:
Gnb1 (Guanine nucleotide-binding protein G(I)/G(S)/G(T) subunit beta-1) inhibits [this gene product] [HINT, Lit-BM-17, SPIKE, Wang; PMID 15782186, 28437792, 29466332, 29726815, 30209400, 31080070, 31740855, 31915381, 32004469, 32047270, 32076264, 32193322, 32219215, 32296767, 32371397, 32690941, 32698187, 32724086, 32732395, 32807782, 32811827, 33027691, 33177239, 33264604, 33571431, 33571432, 33811074, 33858992, 33957078, 33961781, 34020960, 34083522, 34260945, 34433901, 34547628, 34711980, 34916631, 34937906, 35013280, 35271311, 35324283, 35333651, 35418677, 35418678, 35418679, 35672283, 35676276, 35687690, 35714614, 35858343, 35940204, 35940205, 35970999, 35982227, 36108005, 36385145, 36396650, 36563137, 36575181, 36593162, 36639690, 36721851, 36922591, 37001505, 37051308, 37148874, 37292845, 37327704, 37461561, 37478163, 37537379, 37737235, 37935376, 37935377, 37945893, 37973972, 38048360, 38062020, 38065938, 38182578, 38298116, 38335293, 38376112, 38418462, 38480881, 38603770, 38744983, 26186194, 16189514]
Glp1r (Glucagon-like peptide 1 receptor) activates [this gene product] [HINT, KEGG, SIGNOR; PMID 26272612, 29466332, 31915381, 32690941, 32724086, 33027691, 33177239, 33957078, 34145245, 34260945, 34547628, 34937906, 35013280, 35217653, 38346960, 35065096]
Adrb2 (Beta-2 adrenergic receptor) activates [this gene product] [BioGRID, CA1, HINT, KEGG, KEGG-MEDICUS, Lit-BM-17, SIGNOR, Wang; PMID 12036966, 6149763, 15782186, 31740855, 32655881, 38480881, 23798571, 14500986, 31160049]
Drd1 (Dopamine receptor D1) activates [this gene product] [CA1, HINT, KEGG, KEGG-MEDICUS, SIGNOR, Wang; PMID 1832710, 2898118, 33571431, 33571432, 33750903, 35676276, 35687690, 31160049]
Gcgr (Glucagon receptor) activates [this gene product] [HINT, HPRD, KEGG, SIGNOR, Wang; PMID 1908089, 32193322, 32371397, 32732395, 35217653, 37001505, 37549266, 12626323]
Ptgir (Prostacyclin receptor) activates [this gene product] [BioGRID, HINT, HPRD, KEGG, Lit-BM-17, SIGNOR; PMID 11895442, 16114876, 16352729, 16460020, 12488443, 38335293, 31160049]
Mc4r (Melanocortin receptor 4) activates [this gene product] [HINT, SIGNOR; PMID 33858992, 34433901, 34561620, 20371771, 22215617, 31160049]
Adora2a (Adenosine receptor A2a) activates [this gene product] [CA1, HINT, KEGG, SIGNOR, Wang; PMID 6162091, 8995267, 27462812, 29726815, 31160049]
Tshr (Thyrotropin receptor) activates [this gene product] [HINT, HPRD, KEGG, KEGG-MEDICUS, NetPath, SIGNOR; PMID 35940204, 35940205, 9525885, 17891229, 25878058]
Avpr2 (Vasopressin V2 receptor) activates [this gene product] [HINT, HPRD, KEGG, KEGG-MEDICUS, SIGNOR; PMID 15782186, 34020960, 8621513, 31160049]
[this gene product] ([this gene product]) activates [this gene product] [HINT, HPRD, SPIKE, Wang; PMID 10598591, 17353931, 36170854, 7797570]
[this gene product] (Neuroendocrine secretory protein 55) activates [this gene product] [HINT, HPRD, SPIKE, Wang; PMID 10598591, 17353931, 36170854, 7797570]
[this gene product] (Protein ALEX) activates [this gene product] [HINT, HPRD, SPIKE, Wang; PMID 10598591, 17353931, 36170854, 7797570]
[this gene product] (Guanine nucleotide-binding protein G(s) subunit alpha isoforms short) activates [this gene product] [HINT, HPRD, SPIKE, Wang; PMID 10598591, 17353931, 36170854, 7797570]
Htr6 (5-hydroxytryptamine receptor 6) activates [this gene product] [HINT, HPRD, SIGNOR, Wang; PMID 11916537, 35714614, 37327704, 31160049]
Pth1r (Parathyroid hormone/parathyroid hormone-related peptide receptor) activates [this gene product] [HINT, KEGG, KEGG-MEDICUS, SIGNOR; PMID 35932760, 37148874, 37286611, 28363951]
Adora2b (Adenosine receptor A2b) activates [this gene product] [HINT, SIGNOR, Wang; PMID 36563137, 36575181, 31160049]
Cckar (Cholecystokinin receptor type A) activates [this gene product] [HINT, SIGNOR; PMID 34086670, 35672283, 31160049]
Crhr1 (Corticotropin-releasing hormone receptor 1) activates [this gene product] [HINT, HPRD, KEGG, KEGG-MEDICUS, SIGNOR; PMID 32004469, 10598591, 22869609]
Gpr119 (Glucose-dependent insulinotropic receptor) activates [this gene product] [HINT, KEGG, SIGNOR; PMID 35970999, 36396650, 31160049]
Gpr174 (Probable G protein-coupled receptor 174) activates [this gene product] [HINT, SIGNOR; PMID 37737235, 38048360, 31160049]
Htr4 (5-hydroxytryptamine receptor 4) activates [this gene product] [CA1, HINT, KEGG, SIGNOR, Wang; PMID 2314390, 35714614, 31160049]
Ptger2 (Prostaglandin E2 receptor EP2 subtype) activates [this gene product] [HINT, KEGG, SIGNOR; PMID 33811074, 16293724, 31160049]
Ptger4 (Prostaglandin E2 receptor EP4 subtype) activates [this gene product] [HINT, SIGNOR; PMID 33264604, 37478163, 31160049]
Tacr1 (Substance-P receptor) activates [this gene product] [HINT, SIGNOR; PMID 34711980, 37973972, 31160049]
Adrb3 (Beta-3 adrenergic receptor) activates [this gene product] [HPRD, KEGG, KEGG-MEDICUS, SIGNOR, Wang; PMID 8011597, 31160049]
Calcrl (Calcitonin gene-related peptide type 1 receptor) activates [this gene product] [HINT, KEGG; PMID 30209400, 32296767]
Ghrhr (Growth hormone-releasing hormone receptor) activates [this gene product] [HINT, KEGG, KEGG-MEDICUS; PMID 33060564, 34599099]
Gipr (Gastric inhibitory polypeptide receptor) activates [this gene product] [HINT, SIGNOR; PMID 35333651, 35065096]
Gngt1 (Guanine nucleotide-binding protein G(T) subunit gamma-T1) inhibits [this gene product] [HINT, HPRD, Wang; PMID 15368366, 33961781]
Gnrhr (Gonadotropin-releasing hormone receptor) activates [this gene product] [KEGG, SIGNOR, SPIKE, Wang; PMID 31160049, 8386608]
Gpr161 activates [this gene product] [HINT, SIGNOR; PMID 37292845, 23332756]
Hrh2 (Histamine H2 receptor) activates [this gene product] [HINT, KEGG, SIGNOR, Wang; PMID 38418462, 31160049]
Htr7 (5-hydroxytryptamine receptor 7) activates [this gene product] [HINT, SIGNOR, Wang; PMID 35714614, 31160049]
Mc3r (Melanocortin receptor 3) activates [this gene product] [KEGG, SIGNOR; PMID 20371771, 22215617]
Mc5r activates [this gene product] [SIGNOR; PMID 20371771, 31160049]
Oxtr (Oxytocin receptor) activates [this gene product] [KEGG, SIGNOR; PMID 30739093, 31160049]
Ptgdr (Prostaglandin D2 receptor) activates [this gene product] [HPRD, SIGNOR; PMID 12672054, 31160049]
Ptgfr (Prostaglandin F2-alpha receptor) activates [this gene product] [HINT, SIGNOR; PMID 38065938, 31160049]
Sctr activates [this gene product] [HINT, KEGG; PMID 32811827, 33008599]
Adora1 (Adenosine receptor A1) activates [this gene product] [HPRD, KEGG; PMID 10521440]
Adra1a (Alpha-1A adrenergic receptor) activates [this gene product] [SIGNOR; PMID 31160049]
Adra1b activates [this gene product] [SIGNOR; PMID 31160049]
Adra1d activates [this gene product] [SIGNOR; PMID 31160049]
Adrb1 (Beta-1 adrenergic receptor) activates [this gene product] [KEGG, SIGNOR, Wang; PMID 31160049]
Arrb1 activates [this gene product] [IntAct, Lit-BM-17, Wang; PMID 23353685]
Avpr1a (Vasopressin V1a receptor) activates [this gene product] [SIGNOR; PMID 31160049]
Avpr1b (Vasopressin V1b receptor) activates [this gene product] [SIGNOR; PMID 31160049]
Bdkrb1 (B1 bradykinin receptor) activates [this gene product] [SIGNOR; PMID 31160049]
Cckbr (Gastrin/cholecystokinin type B receptor) activates [this gene product] [SIGNOR; PMID 31160049]
Drd5 (Dopamine receptor D5) activates [this gene product] [SIGNOR, Wang; PMID 31160049]
Ednra (Endothelin-1 receptor) activates [this gene product] [SIGNOR, Wang; PMID 31160049]
Ednrb (Endothelin receptor type B) activates [this gene product] [SIGNOR; PMID 31160049]
F2rl1 (Proteinase-activated receptor 2) activates [this gene product] [SIGNOR; PMID 31160049]
F2rl2 (Proteinase-activated receptor 3) activates [this gene product] [SIGNOR; PMID 31160049]
F2rl3 (Proteinase-activated receptor 4) activates [this gene product] [SIGNOR; PMID 31160049]
Ffar1 (Free fatty acid receptor 1) activates [this gene product] [SIGNOR; PMID 31160049]
Ffar2 (Free fatty acid receptor 2) activates [this gene product] [SIGNOR; PMID 31160049]
Ffar4 (Free fatty acid receptor 4) activates [this gene product] [SIGNOR; PMID 31160049]
Fzd3 (Frizzled-3) activates [this gene product] [HINT, Wang; PMID 38182578]
Fzd6 (Frizzled-6) activates [this gene product] [HINT, Wang; PMID 38182578]
Fzd7 (Frizzled-7) activates [this gene product] [SIGNOR; PMID 22944199]
Ghsr (Growth hormone secretagogue receptor type 1) activates [this gene product] [SIGNOR; PMID 31160049]
Gnai1 (Guanine nucleotide-binding protein G(i) subunit alpha-1) inhibits [this gene product] [ACSN, Wang; PMID 10999941]
Gper1 (G protein-coupled estrogen receptor 1) activates [this gene product] [KEGG, SIGNOR; PMID 10696571]
Gpr132 (Probable G protein-coupled receptor 132) activates [this gene product] [SIGNOR; PMID 31160049]
Grm1 (Metabotropic glutamate receptor 1) activates [this gene product] [KEGG, SIGNOR; PMID 20055706]
Grm2 (Metabotropic glutamate receptor 2) activates [this gene product] [SIGNOR; PMID 20055706]
Grm3 (Metabotropic glutamate receptor 3) activates [this gene product] [SIGNOR; PMID 20055706]
Grm4 activates [this gene product] [SIGNOR; PMID 20055706]
Grm5 (Metabotropic glutamate receptor 5) activates [this gene product] [SIGNOR; PMID 20055706]
Grm6 (Metabotropic glutamate receptor 6) activates [this gene product] [SIGNOR; PMID 20055706]
Grm7 activates [this gene product] [SIGNOR; PMID 20055706]
Grm8 activates [this gene product] [SIGNOR; PMID 20055706]
Grpr (Gastrin-releasing peptide receptor) activates [this gene product] [SIGNOR; PMID 31160049]
Hrh1 (Histamine H1 receptor) activates [this gene product] [SIGNOR; PMID 31160049]
Htr1a (5-hydroxytryptamine receptor 1A) activates [this gene product] [CA1; PMID 2941565]
Lhcgr (Lutropin-choriogonadotropic hormone receptor) activates [this gene product] [HPRD, KEGG, KEGG-MEDICUS; PMID 10493819]
Lpar2 (Lysophosphatidic acid receptor 2) activates [this gene product] [SIGNOR; PMID 31160049]
Lpar4 (Lysophosphatidic acid receptor 4) activates [this gene product] [SIGNOR, Wang; PMID 31160049]
Lpar6 (Lysophosphatidic acid receptor 6) activates [this gene product] [KEGG, SIGNOR; PMID 23182454]
Mc2r (Adrenocorticotropic hormone receptor) activates [this gene product] [KEGG, SIGNOR; PMID 20371771]
Mchr1 (Melanin-concentrating hormone receptor 1) activates [this gene product] [SIGNOR; PMID 31160049]
Mdm2 (E3 ubiquitin-protein ligase Mdm2) inhibits [this gene product] [SIGNOR; PMID 18948082]
Mrgpra1 activates [this gene product] [SIGNOR; PMID 31160049]
Mrgpra2a activates [this gene product] [SIGNOR; PMID 31160049]
Mrgpra2b activates [this gene product] [SIGNOR; PMID 31160049]
Mrgpra3 activates [this gene product] [SIGNOR; PMID 31160049]
Mrgpra4 (Mas-related G protein-coupled receptor member A4) activates [this gene product] [SIGNOR; PMID 31160049]
Mrgpra6 (Mas-related G protein-coupled receptor member A6) activates [this gene product] [SIGNOR; PMID 31160049]
Mrgpra9 activates [this gene product] [SIGNOR; PMID 31160049]
Mrgprx1 (Mas-related G protein-coupled receptor member X1) activates [this gene product] [SIGNOR; PMID 31160049]
Mrgprx2 (Mas-related G protein-coupled receptor member X2) activates [this gene product] [SIGNOR; PMID 31160049]
Myc (Myc proto-oncogene protein) inhibits [this gene product] [SPIKE; PMID 17093053]
Nmbr (Neuromedin-B receptor) activates [this gene product] [SIGNOR; PMID 31160049]
Oxgr1 (2-oxoglutarate receptor 1) activates [this gene product] [SIGNOR; PMID 31160049]
P2ry1 (P2Y purinoceptor 1) activates [this gene product] [SIGNOR; PMID 31160049]
P2ry2 activates [this gene product] [SIGNOR; PMID 31160049]
P2ry6 (P2Y purinoceptor 6) activates [this gene product] [SIGNOR; PMID 31160049]
Ptafr (Platelet-activating factor receptor) activates [this gene product] [SIGNOR; PMID 31160049]
Ptger1 (Prostaglandin E2 receptor EP1 subtype) activates [this gene product] [SIGNOR, Wang; PMID 31160049]
S1pr3 (Sphingosine 1-phosphate receptor 3) activates [this gene product] [SIGNOR; PMID 31160049]
Tacr3 (Neuromedin-K receptor) activates [this gene product] [SIGNOR; PMID 31160049]
Uts2r (Urotensin-2 receptor) activates [this gene product] [SIGNOR; PMID 31160049]
Signalling regulators without a cited paper, each activates [this gene product]: Arrb2, Bfar, Cd44, Nr1h4, Opn4, Oprm1, Psmg1, Spag11b [KEGG]; Chrm1, Chrm3, Chrm5, Esr1, Esr2, Gcg, Grk4, Htr5a, Il1a, Prkacb, Prkar1a, Prkar1b, Prkar2a, Prkar2b, Prkca, Prkcb, Wnt11, Wnt4, Wnt5a, Wnt6 [Wang]; Crhr2 [KEGG-MEDICUS]; Fshr [KEGG, KEGG-MEDICUS]
Signalling regulators without a cited paper, each inhibits [this gene product]: Gnaz [Wang]; Pitx2 [Cui2007, Wang]
Ar (Androgen receptor) regulates transcription of [this gene product] [HTRIdb; PMID 20610535]
Foxp3 (Forkhead box protein P3) regulates transcription of [this gene product] [HTRIdb; PMID 20554955]
Gata1 (Erythroid transcription factor) induces transcription of [this gene product] [GEREDB, TRRUST, DoRothEA confidence D; PMID 11418466]
Runx2 (Runt-related transcription factor 2) induces transcription of [this gene product] [ExTRI, NTNU.Curated; PMID 16442859]
Yy1 (Transcriptional repressor protein YY1) induces transcription of [this gene product] [ENCODE-distal, ReMap, TRRUST, DoRothEA confidence B; PMID 18458536]
Transcription factors without a cited paper, each regulates transcription of [this gene product]: E2f2 [HOCOMOCO, RegNetwork, TRED, DoRothEA confidence C]; E2f4 [JASPAR, PAZAR, RegNetwork, TRED, DoRothEA confidence A]
Binding partners, no direction known: Nucb1 [HINT, HPRD; PMID 9647645]; Rgs2 [HPRD, SPIKE; PMID 9794454, 16189514]; Ttc1 [HPRD, InnateDB, SPIKE; PMID 12748287, 16189514]

Target: Gnas
Identifier: Q6R0H7
Protein name: Guanine nucleotide-binding protein G(s) subunit alpha isoforms XLas